Two-component system - Clostridium tetani 12124569
KEGG pathway ctet02020
Organism: Clostridium tetani 12124569 (Prokaryotes > Bacteria > Clostridia > Clostridium)
Genes are placed on KEGG's reference pathway by orthology. The organism may not use every step.
Class: Environmental Information Processing > Signal transduction

[Interactions and regulation (reference wiring, genes placed by orthology)]
- Orthophosphate is linked to phoR_3 (relation type not given).
- phoR_3 activates phoP_1/BN906_01210 [phoB1] by phosphorylation.
- phoP_1/BN906_01210 [phoB1] induces expression of BN906_00689 [ALP].
- BN906_01943 [atoC] induces expression of BN906_00325 [ACAT].
- rpoN induces expression of BN906_01739 [pilA].
- The complex of cheA + tlpA_2 group (tlpA_2, BN906_00504 [mcp], BN906_00937 [mcp], BN906_00975 [mcp], BN906_00997 [mcp], BN906_01007 [mcp], BN906_01410 [mcp], BN906_01675 [mcp], BN906_01678 [mcp], BN906_01701 [mcp], BN906_01980 [mcp], BN906_01983 [mcp], BN906_02004 [mcp], BN906_02029 [mcp]) + cheW_1/cheW_2 activates BN906_01874 [cheY] and BN906_01878 [cheB] by phosphorylation.
- BN906_01878 [cheB] inhibits tlpA_2 group by demethylation.
- cheR activates tlpA_2 group by methylation.
- spaK activates BN906_00647 [nisR] by phosphorylation.
- BN906_00647 [nisR] induces expression of spaK, BN906_00647 [nisR], BN906_00644 [nisF], spaE and spaG.
- BN906_02172 [lytS] activates BN906_02173 [lytT] by phosphorylation.
- flgM inhibits fliA.

[Genes]
- phoR_3 (BN906_01211): phosphate regulon sensor protein phoR [K07636; EC 2.7.13.3]
- phoP_1 (BN906_00434): alkaline phosphatase synthesis transcriptionalregulatory protein phoP [K07658]
- BN906_01210: transcriptional regulatory protein [K07658]
- BN906_00689: alkaline phosphatase [K01077; EC 3.1.3.1]
- BN906_01212: phosphate-binding periplasmic protein [K02040]
- BN906_00174: periplasmic trypsin-like serine protease [K04771; EC 3.4.21.107]
- BN906_00894: serine protease [K04771; EC 3.4.21.107]
- BN906_01815: flagellin [K02406]
- BN906_01828: flagellin [K02406]
- BN906_01859: flagellin [K02406]
- fliA (BN906_01790): RNA polymerase sigma factor for flagellar operonfliA [K02405]
- motA (BN906_01801): chemotaxis protein MotA [K02556]
- BN906_00172: transcriptional regulatory protein [K07775]
- dnaA (BN906_00063): chromosome replication initiator DnaA [K02313]
- spaK (BN906_00648): subtilin biosynthesis sensor protein spaK [K20487; EC 2.7.13.3]
- BN906_00647: subtilin biosynthesis regulatory protein spaR [K20488]
- BN906_00644: antibiotic transport ATP-binding proteinspaF/mutF [K20490]
- spaE (BN906_00645): lantibiotic permease protein spaE/mutE [K20491]
- spaG (BN906_00646): lantibiotic transport-associated permeasespaG/mutG [K20492]
- BN906_01703: stage 0 sporulation protein A [K07699]
- citC (BN906_02808): citC, [citrate (pro-3S)-lyase] ligase [K01910; EC 6.2.1.22]
- BN906_02709: citrate lyase acyl carrier protein, citratelyase gamma chain [K01646]
- BN906_02811: citrate lyase acyl carrier protein, gamma chain [K01646]
- BN906_02708: citrate lyase beta chain [K01644; EC 4.1.3.34]
- BN906_02810: citrate lyase beta chain [K01644; EC 4.1.3.34]
- BN906_02707: citrate lyase alpha chain [K01643; EC 2.8.3.10]
- BN906_02809: citrate lyase alpha chain [K01643; EC 2.8.3.10]
- citX (BN906_02807): citX protein [K05964; EC 2.7.7.61]
- citG (BN906_02806): citG protein [K05966; EC 2.4.2.52]
- BN906_00378: NAD-dependent malic enzyme [K00027; EC 1.1.1.38]
- BN906_02704: NAD-dependent malic enzyme [K00027; EC 1.1.1.38]
- BN906_02172: two-component sensor histidine kinase [K07704; EC 2.7.13.3]
- BN906_02173: transcriptional regulatory protein [K07705]
- natA (BN906_01651): sodium export ATP-binding protein natA [K09697; EC 7.2.2.4]
- natB (BN906_01650): Na+ ABC transporter natB [K09696]
- csrA (BN906_01865): carbon storage regulator [K03563]
- BN906_00154: glutamine synthetase [K01915; EC 6.3.1.2]
- BN906_01943: sigma-54 interacting protein [K07714]
- BN906_00325: acetyl-CoA acetyltransferase [K00626; EC 2.3.1.9]
- rpoN (BN906_00398): RNA polymerase factor sigma-54 [K03092]
- BN906_01739: putative type IV pilin [K02650]
- cheR (BN906_01877): chemotaxis protein CheR [K00575; EC 2.1.1.80]
- BN906_00504: methyl-accepting chemotaxis protein [K03406]
- BN906_00937: methyl-accepting chemotaxis protein [K03406]
- BN906_00975: methyl-accepting chemotaxis protein [K03406]
- BN906_00997: methyl-accepting chemotaxis protein [K03406]
- BN906_01007: methyl-accepting chemotaxis protein [K03406]
- tlpA_2 (BN906_01298): methyl-accepting chemotaxis protein tlpA [K03406]
- BN906_01410: methyl-accepting chemotaxis protein [K03406]
- BN906_01675: methyl-accepting chemotaxis protein [K03406]
- BN906_01678: methyl-accepting chemotaxis protein [K03406]
- BN906_01701: methyl-accepting chemotaxis protein [K03406]
- BN906_01980: methyl-accepting chemotaxis protein [K03406]
- BN906_01983: methyl-accepting chemotaxis protein [K03406]
- BN906_02004: methyl-accepting chemotaxis protein [K03406]
- BN906_02029: methyl-accepting chemotaxis protein [K03406]
- cheW_1 (BN906_01873): chemotaxis protein cheW [K03408]
- cheW_2 (BN906_01880): chemotaxis protein CheW [K03408]
- cheA (BN906_01876): chemotaxis protein CheA [K03407; EC 2.7.13.3]
- BN906_01874: response regulator receiver protein [K03413]
- BN906_01878: protein-glutamate methylesterase [K03412; EC 3.1.1.61, 3.5.1.44]
- BN906_00587: glutaminase [K01425; EC 3.5.1.2]
- yesM (BN906_01989): two-component sensor kinase yesM [K07718; EC 2.7.13.3]
- BN906_00488: sensory transduction histidine kinase [K11356; EC 2.7.13.3]
- BN906_00324: UDP-N-acetylglucosamine 2-epimerase [K01791; EC 5.1.3.14]
- flgM (BN906_01870): negative regulator of flagellin synthesis [K02398]
